Glycerophospholipid metabolism in Xanthomonas theicola

Class: Membrane lipid metabolism. Proteins placed by automatic annotation (unreviewed entries).

Member: glycerol-3-phosphate dehydrogenase [NAD(P)(+)] (EC 1.1.1.94); glycerol-3-phosphate dehydrogenase (NAD(+)) (EC 1.1.1.8). Genes: gpsA (XthCFBP4691_09810, A0A2S6ZF99)
  sn-glycerol 3-phosphate + NAD(+) = dihydroxyacetone phosphate + NADH + H(+) [RHEA:11092]
  sn-glycerol 3-phosphate + NADP(+) = dihydroxyacetone phosphate + NADPH + H(+) [RHEA:11096]
